Pentose phosphate pathway - Orbus mooreae
KEGG pathway omo00030
Organism: Orbus mooreae (Prokaryotes > Bacteria > other Gammaproteobacteria > Orbus)
Projected from a reference pathway through KEGG orthologs, so not all of it need apply to this organism.
Class: Metabolism > Carbohydrate metabolism

## Pentose phosphate pathway (Pentose phosphate cycle) (module M00004, complete in this genome)
1. beta-D-Glucose 6-phosphate => D-Glucono-1,5-lactone 6-phosphate. beta-D-Glucose 6-phosphate + NADP+ <=> D-Glucono-1,5-lactone 6-phosphate + NADPH + H+ (R02736, EC 1.1.1.363, 1.1.1.49). Catalysed by glucose-6-phosphate 1-dehydrogenase: zwf (RHO11_06115). Alternatively: beta-D-Glucose 6-phosphate + NAD+ <=> D-Glucono-1,5-lactone 6-phosphate + NADH + H+ (R10907, EC 1.1.1.363). Catalysed by glucose-6-phosphate 1-dehydrogenase: zwf.
2. D-Glucono-1,5-lactone 6-phosphate => 6-Phospho-D-gluconate. D-Glucono-1,5-lactone 6-phosphate + H2O <=> 6-Phospho-D-gluconate (R02035, EC 3.1.1.31). Catalysed by 6-phosphogluconolactonase: pgl (RHO11_06120).
3. 6-Phospho-D-gluconate => D-Ribulose 5-phosphate. 6-Phospho-D-gluconate + NADP+ <=> D-Ribulose 5-phosphate + CO2 + NADPH + H+ (R01528, EC 1.1.1.44). Catalysed by 6-phosphogluconate dehydrogenase: gndA (RHO11_03560). Alternatively: 6-Phospho-D-gluconate + NAD+ <=> D-Ribulose 5-phosphate + CO2 + NADH + H+ (R10221, EC 1.1.1.343). Catalysed by 6-phosphogluconate dehydrogenase: gndA.
4. D-Ribulose 5-phosphate <=> D-Xylulose 5-phosphate (R01529, EC 5.1.3.1). Catalysed by ribulose-phosphate 3-epimerase: rpe (RHO11_08015), RHO11_09155, RHO11_10565.
5. From the product of step 3: D-Ribulose 5-phosphate <=> D-Ribose 5-phosphate. D-Ribose 5-phosphate <=> D-Ribulose 5-phosphate (R01056, EC 5.3.1.6). Catalysed by ribose 5-phosphate isomerase A: rpiA (RHO11_09060); ribose 5-phosphate isomerase B: rpiB (RHO11_00180), RHO11_03455, RHO11_10820.
6. D-Ribose 5-phosphate + D-Xylulose 5-phosphate <=> Sedoheptulose 7-phosphate + D-Glyceraldehyde 3-phosphate. Sedoheptulose 7-phosphate + D-Glyceraldehyde 3-phosphate <=> D-Ribose 5-phosphate + D-Xylulose 5-phosphate (R01641, EC 2.2.1.1). Catalysed by transketolase: tkt (RHO11_00170), RHO11_11820, RHO11_11825.
7. Sedoheptulose 7-phosphate + D-Glyceraldehyde 3-phosphate <=> D-Erythrose 4-phosphate + D-Fructose 6-phosphate (R08575, EC 2.2.1.2). Catalysed by transaldolase: tal (RHO11_00175).
8. D-Erythrose 4-phosphate + D-Xylulose 5-phosphate <=> D-Fructose 6-phosphate + D-Glyceraldehyde 3-phosphate. D-Fructose 6-phosphate + D-Glyceraldehyde 3-phosphate <=> D-Erythrose 4-phosphate + D-Xylulose 5-phosphate (R01067, EC 2.2.1.1). Catalysed by transketolase: tkt, RHO11_11820, RHO11_11825.
9. D-Fructose 6-phosphate <=> alpha-D-Glucose 6-phosphate. alpha-D-Glucose 6-phosphate <=> D-Fructose 6-phosphate (R13199, EC 5.3.1.9). Catalysed by glucose-6-phosphate isomerase: pgi (RHO11_09575).
10. alpha-D-Glucose 6-phosphate <=> beta-D-Glucose 6-phosphate (R02739, EC 5.3.1.9). Catalysed by glucose-6-phosphate isomerase: pgi.

## Entner-Doudoroff pathway, glucose-6P => glyceraldehyde-3P + pyruvate (module M00008, complete in this genome)
1. beta-D-Glucose 6-phosphate => D-Glucono-1,5-lactone 6-phosphate. Reaction R02736 (zwf), as in step 1 of module M00004.
2. D-Glucono-1,5-lactone 6-phosphate => 6-Phospho-D-gluconate. Reaction R02035 (pgl), as in step 2 of module M00004.
3. 6-Phospho-D-gluconate => 2-Dehydro-3-deoxy-6-phospho-D-gluconate. 6-Phospho-D-gluconate <=> 2-Dehydro-3-deoxy-6-phospho-D-gluconate + H2O (R02036, EC 4.2.1.12). Catalysed by phosphogluconate dehydratase: edd (RHO11_08865), edd (RHO11_09990).
4. 2-Dehydro-3-deoxy-6-phospho-D-gluconate <=> D-Glyceraldehyde 3-phosphate + Pyruvate (R05605, EC 4.1.2.14). Catalysed by 2-dehydro-3-deoxyphosphogluconate aldolase / (4S)-4-hydroxy-2-oxoglutarate aldolase: RHO11_10030, eda (RHO11_11870).

## Formaldehyde assimilation, ribulose monophosphate pathway (module M00345, partly present)
1. D-Ribulose 5-phosphate + Formaldehyde <=> D-arabino-Hex-3-ulose 6-phosphate. Reaction R05338. No gene is listed for this step.
2. D-arabino-Hex-3-ulose 6-phosphate <=> D-Fructose 6-phosphate (R05339, EC 5.3.1.27). Catalysed by 6-phospho-3-hexuloisomerase: hxlB (RHO11_03435), hxlB (RHO11_09160), hxlB (RHO11_10585).
3. D-Fructose 6-phosphate => D-Fructose 1,6-bisphosphate. ATP + D-Fructose 6-phosphate <=> ADP + D-Fructose 1,6-bisphosphate (R00756, EC 2.7.1.11). Catalysed by 6-phosphofructokinase 1: pfkA (RHO11_08600).
4. D-Fructose 1,6-bisphosphate <=> D-Glyceraldehyde 3-phosphate. D-Fructose 1,6-bisphosphate <=> Glycerone phosphate + D-Glyceraldehyde 3-phosphate (R01068, EC 4.1.2.13). Catalysed by fructose-bisphosphate aldolase, class II: fbaA (RHO11_08460).

## Further reactions
- D-Ribose 5-phosphate <=> 5-Phospho-alpha-D-ribose 1-diphosphate. ATP + D-Ribose 5-phosphate <=> AMP + 5-Phospho-alpha-D-ribose 1-diphosphate (R01049, EC 2.7.6.1). Catalysed by ribose-phosphate pyrophosphokinase: RHO11_13785.
- 2-Dehydro-3-deoxy-D-gluconate => 2-Dehydro-3-deoxy-6-phospho-D-gluconate. ATP + 2-Dehydro-3-deoxy-D-gluconate <=> ADP + 2-Dehydro-3-deoxy-6-phospho-D-gluconate (R01541, EC 2.7.1.45). Catalysed by 2-dehydro-3-deoxygluconokinase: RHO11_05740, RHO11_13150.
- D-Fructose 1,6-bisphosphate => D-Fructose 6-phosphate. D-Fructose 1,6-bisphosphate + H2O <=> D-Fructose 6-phosphate + Orthophosphate (R00762, EC 3.1.3.11). Catalysed by fructose-1,6-bisphosphatase I: fbp (RHO11_03990).
- alpha-D-Glucose 6-phosphate <=> beta-D-Fructose 6-phosphate (R02740, EC 5.3.1.9). Catalysed by glucose-6-phosphate isomerase: pgi.
- D-Gluconic acid => 6-Phospho-D-gluconate. ATP + D-Gluconic acid <=> ADP + 6-Phospho-D-gluconate (R01737, EC 2.7.1.12). Catalysed by gluconokinase: RHO11_08870.
- D-Gluconic acid <=> 2-Keto-D-gluconic acid. D-Gluconic acid + NADP+ <=> 2-Keto-D-gluconic acid + NADPH + H+ (R01739, EC 1.1.1.215). Catalysed by glyoxylate/hydroxypyruvate/2-ketogluconate reductase: RHO11_13155, RHO11_13160.
- D-Ribose <=> D-Ribose 5-phosphate. ATP + D-Ribose <=> ADP + D-Ribose 5-phosphate (R01051, EC 2.7.1.15). Catalysed by ribokinase: rbsK (RHO11_02295).
- alpha-D-Ribose 1-phosphate <=> D-Ribose 5-phosphate (R01057, EC 5.4.2.2, 5.4.2.7). Catalysed by phosphoglucomutase: pgm (RHO11_06345); phosphopentomutase: deoB (RHO11_05955).
- 2-Deoxy-D-ribose 1-phosphate <=> 2-Deoxy-D-ribose 5-phosphate (R02749, EC 5.4.2.7). Catalysed by phosphopentomutase: deoB.
- 2-Deoxy-D-ribose 5-phosphate <=> D-Glyceraldehyde 3-phosphate. 2-Deoxy-D-ribose 5-phosphate <=> D-Glyceraldehyde 3-phosphate + Acetaldehyde (R01066, EC 4.1.2.4). Catalysed by deoxyribose-phosphate aldolase: deoC (RHO11_05965).
- Deoxyribose <=> 2-Deoxy-D-ribose 5-phosphate. 2-Deoxy-D-ribose 5-phosphate + ADP <=> Deoxyribose + ATP (R02750, EC 2.7.1.15). Catalysed by ribokinase: rbsK.
- 2-Amino-2-deoxy-D-gluconate => D-Glucosaminate-6-phosphate. 2-Amino-2-deoxy-D-gluconate + Protein N(pi)-phospho-L-histidine <=> D-Glucosaminate-6-phosphate + Protein histidine (R10407, EC 2.7.1.203). Catalysed by D-glucosaminate PTS system EIIC component: RHO11_10000; D-glucosaminate PTS system EIID component: RHO11_10005.

## Modules complete in this genome
- Glucuronate degradation, glucuronate => pyruvate + glyceraldehyde-3P (M00061)
- Pentose phosphate pathway (Pentose phosphate cycle) (M00004)
- PRPP biosynthesis, ribose-5P => PRPP (M00005)
- Pentose phosphate pathway, oxidative phase, glucose-6P => ribulose-5P (M00006)
- Pentose phosphate pathway, non-oxidative phase, fructose-6P => ribose-5P (M00007)
- Entner-Doudoroff pathway, glucose-6P => glyceraldehyde-3P + pyruvate (M00008)
- Galacturonate degradation, bacteria, galacturonate => pyruvate + glyceraldehyde-3P (M00631)
